Organism: Bauldia litoralis. Proteins placed by automatic annotation (unreviewed entries).

Sub-pathway: (R)-pantoate from 3-methyl-2-oxobutanoate
Step 1 of 2: 3-methyl-2-oxobutanoate hydroxymethyltransferase (EC 2.1.2.11). Genes: panB (SAMN02982931_03342, A0A1G6DGT3)
  (6R)-5,10-methylene-5,6,7,8-tetrahydrofolate + 3-methyl-2-oxobutanoate + H2O = 2-dehydropantoate + (6S)-5,6,7,8-tetrahydrofolate [RHEA:11824]
Step 2 of 2: 2-dehydropantoate 2-reductase (EC 1.1.1.169). Genes: SAMN02982931_00319 (A0A1G6AA14), SAMN02982931_03121 (A0A1G6D7L8)
  (R)-pantoate + NADP(+) = 2-dehydropantoate + NADPH + H(+) [RHEA:16233]

Sub-pathway: (R)-pantothenate from (R)-pantoate and beta-alanine
Step 1 of 1: pantoate--beta-alanine ligase (AMP-forming) (EC 6.3.2.1). Genes: panC (SAMN02982931_00907, A0A1G6AV67)
  (R)-pantoate + beta-alanine + ATP = (R)-pantothenate + AMP + diphosphate + H(+) [RHEA:10912]

Pathway: (R)-pantothenate biosynthesis (cofactor biosynthesis) in Bauldia litoralis.
